# Bacterial secretion system - Mesorhizobium erdmanii
KEGG pathway merd03070
Organism: Mesorhizobium erdmanii (Prokaryotes > Bacteria > Alphaproteobacteria > Mesorhizobium)
Genes are placed on KEGG's reference pathway by orthology. The organism may not use every step.
Class: Environmental Information Processing > Membrane transport

Genes:
EB233_17860: transporter [K12340]
EB233_08430: TolC family protein [K12340]
EB233_27560: HlyD family type I secretion periplasmic adaptor subunit [K11003]
EB233_27565: peptidase domain-containing ABC transporter [K11004]
EB233_18025: hypothetical protein [K03072]
EB233_18030: protein translocase subunit SecDF [K12257]
secE (EB233_20555): preprotein translocase subunit SecE [K03073]
secG (EB233_19490): preprotein translocase subunit SecG [K03075]
secY (EB233_20370): preprotein translocase subunit SecY [K03076]
yajC (EB233_18020): preprotein translocase subunit YajC [K03210]
yidC (EB233_03385): membrane protein insertase YidC [K03217]
secA (EB233_08205): preprotein translocase subunit SecA [K03070; EC 7.4.2.8]
ftsY (EB233_05055): signal recognition particle-docking protein FtsY [K03110]
secB (EB233_04245): protein-export chaperone SecB [K03071]
EB233_04855: signal recognition particle protein [K03106; EC 3.6.5.4]
EB233_17970: twin-arginine translocase TatA/TatE family subunit [K03116]
tatB (EB233_17975): twin-arginine translocase subunit TatB [K03117]
tatC (EB233_17980): twin-arginine translocase subunit TatC [K03118]
EB233_29345: type IV secretion system lytic transglycosylase VirB1 [K03194]
EB233_29335: type IV secretion system protein VirB3 [K03198]
EB233_29325: type IV secretion system protein VirB5 [K03200]
EB233_29315: type IV secretion system lipoprotein VirB7 [K03202]
EB233_29305: type IV secretion system protein VirB9 [K03204]
EB233_29320: type IV secretion system protein [K03201]
EB233_29310: type IV secretion system protein VirB8 [K03203]
EB233_29300: type IV secretion system protein VirB10 [K03195]
EB233_29330: VirB4 family type IV secretion/conjugal transfer ATPase [K03199; EC 7.4.2.8]
virB11 (EB233_29295): P-type DNA transfer ATPase VirB11 [K03196; EC 7.4.2.8]
EB233_29205: conjugal transfer protein TraG [K03205; EC 7.4.2.8]
EB233_29395: type IV secretion system protein VirD4 [K03205; EC 7.4.2.8]
tssI (EB233_27225): type VI secretion system tip protein VgrG [K11904]
EB233_27145: Hcp1 family type VI secretion system effector [K11903]
tssJ (EB233_27170): type VI secretion system lipoprotein TssJ [K11906]
tssM (EB233_27185): type VI secretion system membrane subunit TssM [K11891]
tssM (EB233_27240): type VI secretion system membrane subunit TssM [K11891]
EB233_27180: type VI secretion system protein TssL [K11892]
tssL (EB233_27235): type VI secretion system protein TssL [K11892]
EB233_27125: ATP-dependent Clp protease ATP-binding subunit [K11907]
